Organism: Brucella suis 1330. Proteins placed by automatic annotation (unreviewed entries).

Member: dTDP-4-dehydrorhamnose 3,5-epimerase (EC 5.1.3.13). Genes: rfbC (BS1330_II0434, A0A0H3G6A2)
  dTDP-4-dehydro-6-deoxy-alpha-D-glucose = dTDP-4-dehydro-beta-L-rhamnose [RHEA:16969]

Pathway: dTDP-L-rhamnose biosynthesis (carbohydrate biosynthesis) in Brucella suis 1330.
